TRNA-queuosine biosynthesis in Thiogranum longum

Class: tRNA modification. Proteins placed by automatic annotation (unreviewed entries).

Member: preQ1 synthase (EC 1.7.1.13). Genes: queF (DFR30_1857, A0A4R1HB33)
  7-aminomethyl-7-carbaguanine + 2 NADP(+) = 7-cyano-7-carbaguanine + 2 NADPH + 3 H(+) [RHEA:13409]
Member: tRNA-guanosine(34) preQ1 transglycosylase (EC 2.4.2.29). Genes: tgt (DFR30_2085, A0A4R1HDL3)
  7-aminomethyl-7-carbaguanine + guanosine(34) in tRNA = 7-aminomethyl-7-carbaguanosine(34) in tRNA + guanine [RHEA:24104]
Member: S-adenosylmethionine:tRNA ribosyltransferase-isomerase (EC 2.4.99.17). Genes: queA (DFR30_2086, A0A4R1HNG0)
  7-aminomethyl-7-carbaguanosine(34) in tRNA + S-adenosyl-L-methionine = epoxyqueuosine(34) in tRNA + adenine + L-methionine + 2 H(+) [RHEA:32155]
Member: epoxyqueuosine reductase (EC 1.17.99.6). Genes: queG (DFR30_2354, A0A4R1HFP3)
  epoxyqueuosine(34) in tRNA + AH2 = queuosine(34) in tRNA + A + H2O [RHEA:32159]
